Glycerophospholipid metabolism in Pedobacter ginsengisoli

Class: Membrane lipid metabolism. Proteins placed by automatic annotation (unreviewed entries).

Member: glycerol-3-phosphate dehydrogenase [NAD(P)(+)] (EC 1.1.1.94); glycerol-3-phosphate dehydrogenase (NAD(+)) (EC 1.1.1.8). Genes: gpsA (CPT03_21520, A0A2D1UBH7)
  sn-glycerol 3-phosphate + NAD(+) = dihydroxyacetone phosphate + NADH + H(+) [RHEA:11092]
  sn-glycerol 3-phosphate + NADP(+) = dihydroxyacetone phosphate + NADPH + H(+) [RHEA:11096]
